Organism: Nosocomiicoccus ampullae DSM 19163, genome GCF_019357495.1 (Bacilli); 11 of 16 orthologous groups of one pathway present.

- RsmA, 16S rRNA A1518 and A1519 N6-dimethyltransferase RsmA/KsgA/DIM1 (COG0030; EC 2.1.1.182): KPF49_RS07615 (WP_183675362.1, 293 aa)
- RsmB, 16S rRNA C967 or C1407 C5-methylase, RsmB/RsmF family (COG0144; EC 2.1.1.176): KPF49_RS02580 (WP_183674184.1, 430 aa)
- RsmC, 16S rRNA G1207 or 23S rRNA G1835 methylase RsmC/RlmG (COG2813; EC 2.1.1.172;EC 2.1.1.174): KPF49_RS07300 (WP_183673678.1, 197 aa)
- RsmD, 16S rRNA G966 N2-methylase RsmD (COG0742; EC 2.1.1.171): KPF49_RS02400 (WP_183674292.1, 190 aa)
- RsmE, 16S rRNA U1498 N3-methylase RsmE (COG1385; EC 2.1.1.193): KPF49_RS03625 (WP_183675267.1, 237 aa)
- RsmG, 16S rRNA G527 N7-methylase RsmG (COG0357; EC 2.1.1.170): KPF49_RS07995 (WP_183672892.1, 238 aa)
- RmsH, 16S rRNA C1402 N4-methylase RsmH (COG0275; EC 2.1.1.199): KPF49_RS02435 (WP_183674130.1, 308 aa)
- RsmI, 16S rRNA C1402 (ribose-2'-O) methylase RsmI (COG0313; EC 2.1.1.198): KPF49_RS07635 (WP_183675356.1, 273 aa)
- RimM, 16S rRNA maturation factor RimM (COG0806): KPF49_RS02715 (WP_183674243.1, 163 aa)
- RsuA, 16S rRNA U516 or 23S rRNA U2605 pseudouridylate synthase RsuA (COG1187; EC 5.4.99.19): KPF49_RS04090 (WP_183674798.1, 243 aa), KPF49_RS05160 (WP_183672663.1, 231 aa)
- YbeY, 16S rRNA maturation RNase YbeY (COG0319): KPF49_RS03670 (WP_183675283.1, 153 aa)
Not found in this genome: IMP4 (COG2136), Nop10 (COG2260), Tsr3 (COG2042), GAR1 (COG3277), RlmE (COG0293)

Pathway or system: 16S rRNA modification.
